Propanoate metabolism - Mucilaginibacter sp. cycad4
KEGG pathway muy00640
Organism: Mucilaginibacter sp. cycad4 (Prokaryotes > Bacteria > Bacteroidota > Mucilaginibacter)
The steps and any description are KEGG's general ones. This genome's genes are matched to them by orthology.
Class: Metabolism > Carbohydrate metabolism

[Propanoyl-CoA metabolism, propanoyl-CoA => succinyl-CoA (module M00741, partly present)]
Step 1: Propanoyl-CoA => (S)-Methylmalonyl-CoA. ATP + Propanoyl-CoA + HCO3- <=> ADP + Orthophosphate + (S)-Methylmalonyl-CoA (R01859, EC 6.4.1.3). Catalysed by propionyl-CoA carboxylase beta subunit: SNE26_28895.
Step 2: (S)-Methylmalonyl-CoA <=> (R)-Methylmalonyl-CoA. (R)-Methylmalonyl-CoA <=> (S)-Methylmalonyl-CoA (R02765, EC 5.1.99.1). Catalysed by methylmalonyl-CoA/ethylmalonyl-CoA epimerase: mce (SNE26_12220).
Step 3: (R)-Methylmalonyl-CoA <=> Succinyl-CoA (R00833, EC 5.4.99.2). Catalysed by methylmalonyl-CoA mutase, N-terminal domain: SNE26_29480; methylmalonyl-CoA mutase, C-terminal domain: SNE26_24855.

[Further reactions]
- (Z)-But-2-ene-1,2,3-tricarboxylate <=> (2S,3R)-3-Hydroxybutane-1,2,3-tricarboxylate. (2S,3R)-3-Hydroxybutane-1,2,3-tricarboxylate <=> (Z)-But-2-ene-1,2,3-tricarboxylate + H2O (R04425, EC 4.2.1.99). Catalysed by aconitate hydratase A / 2-methylisocitrate dehydratase: SNE26_27195.
- Propanoyl-CoA <=> Propionyladenylate. Propionyladenylate + CoA <=> AMP + Propanoyl-CoA (R00926, EC 6.2.1.1). Catalysed by acetyl-CoA synthetase: acs (SNE26_24725).
- Propionyladenylate <=> Propanoate. ATP + Propanoate <=> Diphosphate + Propionyladenylate (R01354, EC 6.2.1.1). Catalysed by acetyl-CoA synthetase: acs.
- Thiamin diphosphate + 2-Oxobutanoate => 2-(alpha-Hydroxypropyl)thiamine diphosphate. 2-Oxobutanoate + Thiamin diphosphate <=> 2-(alpha-Hydroxypropyl)thiamine diphosphate + CO2 (R10996, EC 1.2.4.4). Catalysed by 2-oxoisovalerate dehydrogenase E1 component: SNE26_25620.
- 2-(alpha-Hydroxypropyl)thiamine diphosphate + Enzyme N6-(lipoyl)lysine <=> Enzyme N6-(S-propyldihydrolipoyl)lysine + Thiamin diphosphate (R10997, EC 1.2.4.4). Catalysed by 2-oxoisovalerate dehydrogenase E1 component: SNE26_25620.
- Enzyme N6-(dihydrolipoyl)lysine => Enzyme N6-(lipoyl)lysine. Enzyme N6-(dihydrolipoyl)lysine + NAD+ <=> Enzyme N6-(lipoyl)lysine + NADH + H+ (R07618, EC 1.8.1.4). Catalysed by dihydrolipoyl dehydrogenase: lpdA (SNE26_03320), lpdA (SNE26_27750).
- Acetyl-CoA => Malonyl-CoA. ATP + Acetyl-CoA + HCO3- <=> ADP + Orthophosphate + Malonyl-CoA (R00742, EC 6.4.1.2). Catalysed by acetyl-CoA carboxylase, biotin carboxylase subunit: accC (SNE26_05895), accC (SNE26_20885); acetyl-CoA carboxylase carboxyl transferase subunit alpha: SNE26_18630; acetyl-CoA carboxylase carboxyl transferase subunit beta: accD (SNE26_05760); acetyl-CoA carboxylase biotin carboxyl carrier protein: accB (SNE26_20880).
- Succinate <=> Succinyl-CoA. ATP + Succinate + CoA <=> ADP + Orthophosphate + Succinyl-CoA (R00405, EC 6.2.1.5). Catalysed by succinyl-CoA synthetase alpha subunit: sucD (SNE26_28975); succinyl-CoA synthetase beta subunit: sucC (SNE26_15140).

[Other genes on the map]
- SNE26_17855
